One subsystem of KBase model GCF_000219175.1, a genome-scale metabolic model of Candidatus Moranella endobia PCIT: 3 reactions.
The model file names no subsystems; reactions are grouped by the subsystem or pathway that their identifiers have in BiGG, VMH, KEGG or MetaCyc, so a group may be only a fragment of its pathway.

- NADH + NH3 + H+ + 2-Amino-4-oxopentanoate → H2O + NAD + 2,4-Diaminopentanoate in the cytosol. D-threo-2,4-diaminopentanoate:NAD+ oxidoreductase (deaminating) (EC 1.4.1.12), no gene assigned. KEGG R04200.
- 2,4-Diaminopentanoate → D-Ornithine in the cytosol. D-Ornithine 4,5-aminomutase (EC 5.4.3.5), no gene assigned. KEGG R02461.
- D-Ornithine → Ornithine in the cytosol. ornithine racemase (EC 5.1.1.10, 5.1.1.12, 5.1.1.9), no gene assigned. KEGG R00672.

Subsystem: D-Arginine and D-ornithine metabolism